L-valine degradation in Kitasatospora cineracea

Class: Amino-acid degradation. Proteins placed by automatic annotation (unreviewed entries).

Member: valine dehydrogenase (NAD(+)) (EC 1.4.1.23). Genes: EDD38_1711 (A0A3N4RR99)
  L-valine + NAD(+) + H2O = 3-methyl-2-oxobutanoate + NH4(+) + NADH + H(+) [RHEA:30763]
